Organism: Secale cereale
Source: MapMan bin assignment (PLAZA 5.0)

Genes assigned to this bin (1):
- GWHGASIY034428

MapMan bin: Amino acid metabolism > degradation > branched-chain amino acid > acyl-CoA dehydrogenase oxidation > ETF electron transfer flavoprotein heterodimer > subunit beta
Identifier: 4.2.7.8.1.2
Parent bin: Amino acid metabolism > degradation > branched-chain amino acid > acyl-CoA dehydrogenase oxidation > ETF electron transfer flavoprotein heterodimer
